L-leucine biosynthesis in Loigolactobacillus backii

Class: Amino-acid biosynthesis. Proteins placed by automatic annotation (unreviewed entries).

Sub-pathway: L-leucine from 3-methyl-2-oxobutanoate
Step 2 of 4: 3-isopropylmalate dehydratase (EC 4.2.1.33). Genes: leuD (AYR53_04090, A0A192H160), leuC (AYR53_04085, A0A192H198)
  (2R,3S)-3-isopropylmalate = (2S)-2-isopropylmalate [RHEA:32287]
Step 3 of 4: 3-isopropylmalate dehydrogenase (EC 1.1.1.85). Genes: leuB (AYR53_04080, A0A192H242)
  (2R,3S)-3-isopropylmalate + NAD(+) = 4-methyl-2-oxopentanoate + CO2 + NADH [RHEA:32271]
Step 4 of 4: branched-chain-amino-acid transaminase (EC 2.6.1.42). Genes: AYR53_01675 (A0A192H010)
  L-isoleucine + 2-oxoglutarate = (S)-3-methyl-2-oxopentanoate + L-glutamate [RHEA:24801]
  L-valine + 2-oxoglutarate = 3-methyl-2-oxobutanoate + L-glutamate [RHEA:24813]
  L-leucine + 2-oxoglutarate = 4-methyl-2-oxopentanoate + L-glutamate [RHEA:18321]
